# Secondary bile acid biosynthesis - Eggerthella guodeyinii
KEGG pathway egd00121
Organism: Eggerthella guodeyinii (Prokaryotes > Bacteria > Actinomycetota > Eggerthella)
Genes are placed on KEGG's reference pathway by orthology. The organism may not use every step.
Class: Metabolism > Lipid metabolism

The secondary bile acids are derived from the primary bile acids by the enzymatic action of intestinal bacteria through the process of deconjugation and dehydroxylation. The secondary bile acids in humans include deoxycholic acid and lithocholic acid, formed from the 7alpha-dehydroxylation of cholic acid and chenodeoxycholic acid, respectively.

## Genes
* GS424_001135: glucose 1-dehydrogenase [K22606; EC 1.1.1.391]
